2-deoxy-D-ribose 1-phosphate degradation in Anaerovirgula multivorans

Class: Carbohydrate degradation. Proteins placed by automatic annotation (unreviewed entries).

Sub-pathway: D-glyceraldehyde 3-phosphate and acetaldehyde from 2-deoxy-alpha-D-ribose 1-phosphate
Step 2 of 2: deoxyribose-phosphate aldolase (EC 4.1.2.4). Genes: deoC (SAMN05446037_1006211, A0A239CYQ2)
  2-deoxy-D-ribose 5-phosphate = D-glyceraldehyde 3-phosphate + acetaldehyde [RHEA:12821]
